Pathway: Carbon fixation pathways in prokaryotes - Dyella thiooxydans
KEGG pathway dtx00720
Organism: Dyella thiooxydans (Prokaryotes > Bacteria > other Gammaproteobacteria > Dyella)
Projected from a reference pathway through KEGG orthologs, so not all of it need apply to this organism.
Class: Metabolism > Energy metabolism

[Phosphate acetyltransferase-acetate kinase pathway, acetyl-CoA => acetate (module M00579, complete in this genome)]
1) Acetyl-CoA <=> Acetyl phosphate. Acetyl-CoA + Orthophosphate <=> CoA + Acetyl phosphate (R00230, EC 2.3.1.8). Catalysed by phosphate acetyltransferase: ATSB10_09480.
2) Acetyl phosphate <=> Acetate. ATP + Acetate <=> ADP + Acetyl phosphate (R00315, EC 2.7.2.1). Catalysed by acetate kinase: ATSB10_09470.

[Reductive citrate cycle (Arnon-Buchanan cycle) (module M00173, partly present)]
1) Acetyl-CoA => Pyruvate. Reaction R01196 or R10866. No gene is listed for this step.
2) Pyruvate => Phosphoenolpyruvate. ATP + Pyruvate + H2O <=> AMP + Phosphoenolpyruvate + Orthophosphate (R00199, EC 2.7.9.2). Catalysed by pyruvate, water dikinase: ATSB10_08200.
3) Phosphoenolpyruvate => Oxaloacetate. Orthophosphate + Oxaloacetate <=> H2O + Phosphoenolpyruvate + CO2 (R00345, EC 4.1.1.31). Catalysed by phosphoenolpyruvate carboxylase: ATSB10_23280.
4) Oxaloacetate => (S)-Malate. (S)-Malate + NAD+ <=> Oxaloacetate + NADH + H+ (R00342, EC 1.1.1.37). Catalysed by malate dehydrogenase: ATSB10_02090.
5) (S)-Malate <=> Fumarate. (S)-Malate <=> Fumarate + H2O (R01082, EC 4.2.1.2). Catalysed by fumarate hydratase, class I: ATSB10_38140; fumarate hydratase, class II: ATSB10_06280.
6) Fumarate <=> Succinate. Quinone + Succinate <=> Hydroquinone + Fumarate (R02164, EC 1.3.5.1). Catalysed by succinate dehydrogenase flavoprotein subunit: ATSB10_07540; succinate dehydrogenase iron-sulfur subunit: ATSB10_07550; succinate dehydrogenase cytochrome b subunit: ATSB10_07520; succinate dehydrogenase membrane anchor subunit: ATSB10_07530.
7) Succinate => Succinyl-CoA. ATP + Succinate + CoA <=> ADP + Orthophosphate + Succinyl-CoA (R00405, EC 6.2.1.5). Catalysed by succinyl-CoA synthetase alpha subunit: ATSB10_22390; succinyl-CoA synthetase beta subunit: ATSB10_22400.
8) Succinyl-CoA => 2-Oxoglutarate. Reaction R01197. No gene is listed for this step.
9) 2-Oxoglutarate => Isocitrate. Isocitrate + NADP+ <=> 2-Oxoglutarate + CO2 + NADPH + H+ (R00267, EC 1.1.1.42). Catalysed by isocitrate dehydrogenase: ATSB10_32570.
10) Isocitrate => cis-Aconitate. Isocitrate <=> cis-Aconitate + H2O (R01900, EC 4.2.1.3). Catalysed by aconitate hydratase 2 / 2-methylisocitrate dehydratase: ATSB10_06510; aconitate hydratase A / 2-methylisocitrate dehydratase: ATSB10_06490.
11) cis-Aconitate => Citrate. Citrate <=> cis-Aconitate + H2O (R01325, EC 4.2.1.3). Catalysed by aconitate hydratase 2 / 2-methylisocitrate dehydratase: ATSB10_06510; aconitate hydratase A / 2-methylisocitrate dehydratase: ATSB10_06490.
12) Citrate => (3S)-Citryl-CoA. Reaction R01322. No gene is listed for this step.
13) (3S)-Citryl-CoA => Oxaloacetate + Acetyl-CoA. Reaction R00354. No gene is listed for this step.

[Further reactions]
* Acetyl-CoA => Malonyl-CoA. ATP + Acetyl-CoA + HCO3- <=> ADP + Orthophosphate + Malonyl-CoA (R00742, EC 6.4.1.2). Catalysed by acetyl-CoA carboxylase, biotin carboxylase subunit: ATSB10_33760; acetyl-CoA carboxylase carboxyl transferase subunit alpha: ATSB10_18840; acetyl-CoA carboxylase carboxyl transferase subunit beta: ATSB10_03420; acetyl-CoA carboxylase biotin carboxyl carrier protein: ATSB10_33770.
* Acetoacetyl-CoA => Acetyl-CoA. 2 Acetyl-CoA <=> CoA + Acetoacetyl-CoA (R00238, EC 2.3.1.9). Catalysed by acetyl-CoA C-acetyltransferase: ATSB10_15420, ATSB10_30490.
* 10-Formyltetrahydrofolate => 5,10-Methenyltetrahydrofolate. 5,10-Methenyltetrahydrofolate + H2O <=> 10-Formyltetrahydrofolate + H+ (R01655, EC 3.5.4.9). Catalysed by methylenetetrahydrofolate dehydrogenase (NADP+) / methenyltetrahydrofolate cyclohydrolase: ATSB10_10810.
* 5,10-Methenyltetrahydrofolate => 5,10-Methylenetetrahydrofolate. 5,10-Methylenetetrahydrofolate + NADP+ <=> 5,10-Methenyltetrahydrofolate + NADPH (R01220, EC 1.5.1.5). Catalysed by methylenetetrahydrofolate dehydrogenase (NADP+) / methenyltetrahydrofolate cyclohydrolase: ATSB10_10810.
* 5,10-Methylenetetrahydrofolate => 5-Methyltetrahydrofolate. 5-Methyltetrahydrofolate + NAD+ <=> 5,10-Methylenetetrahydrofolate + NADH + H+ (R07168, EC 1.5.1.54). Catalysed by methylenetetrahydrofolate reductase (NADH): ATSB10_23440.
* Acetate => Acetyl-CoA. ATP + Acetate + CoA <=> AMP + Diphosphate + Acetyl-CoA (R00235, EC 6.2.1.1). Catalysed by acetyl-CoA synthetase: ATSB10_29430.

[Modules complete in this genome]
* Phosphate acetyltransferase-acetate kinase pathway, acetyl-CoA => acetate (M00579)
